Organism: Avicennia marina
Source: MapMan bin assignment (PLAZA 5.0)

Genes assigned to this bin (24):
MSTRG.10039, MSTRG.13456, MSTRG.15870, MSTRG.17150, MSTRG.18064, MSTRG.19409, MSTRG.19896, MSTRG.20715, MSTRG.20716, MSTRG.21745, MSTRG.21824, MSTRG.2298, MSTRG.24771, MSTRG.24838, MSTRG.24895, MSTRG.24896, MSTRG.28168, MSTRG.488, MSTRG.499, MSTRG.6468, MSTRG.6671, MSTRG.7733, MSTRG.8010, MSTRG.8018

MapMan bin: RNA biosynthesis > transcriptional regulation > transcription factor (SBP)
Identifier: 15.5.18
Parent bin: RNA biosynthesis > transcriptional regulation
